Organism: Sorghum bicolor
Source: MapMan bin assignment (PLAZA 5.0)

Catalytic component NAA20 (1):
LOC8066028

Auxiliary component NAA25 (1):
LOC8061321

MapMan bin: Protein modification > acetylation > NatB N-terminal acetylase complex
Identifier: 18.2.2
Parent bin: Protein modification > acetylation
Child terms with annotated genes: Protein modification > acetylation > NatB N-terminal acetylase complex > catalytic component NAA20 (1); Protein modification > acetylation > NatB N-terminal acetylase complex > auxiliary component NAA25 (1)
